Glyoxylate cycle in Phreatobacter stygius

Class: Carbohydrate metabolism. Proteins placed by automatic annotation (unreviewed entries).

Sub-pathway: (S)-malate from isocitrate
Step 2 of 2: malate synthase (EC 2.3.3.9). Genes: aceB (E8M01_16535, A0A4D7B3R3)
  glyoxylate + acetyl-CoA + H2O = (S)-malate + CoA + H(+) [RHEA:18181]
